Lyases: carbon-oxygen lyases (EC 4.2) in the metabolic network rhea_BOVIN of Bos taurus (Bovine)

- carbonic anhydrase: hydrogencarbonate + H(+) <=> CO2 + H2O [generic compartment 1]. Genes: CA1 or CA2 or CA3 or CA4 or CA6. EC 4.2.1.1
- methylglyoxal synthase: methylglyoxal + phosphate <=> dihydroxyacetone phosphate [generic compartment 1]. Genes: TPI1. EC 4.2.3.3
- porphobilinogen synthase: H(+) + porphobilinogen + 2 H2O <=> 2 5-aminolevulinate [generic compartment 1]. Genes: ALAD. EC 4.2.1.24
- 4a-hydroxytetrahydrobiopterin dehydratase: (4aS,6R)-4a-hydroxy-L-erythro-5,6,7,8-tetrahydrobiopterin <=> (6R)-L-erythro-6,7-dihydrobiopterin + H2O [generic compartment 1]. Genes: PCBD1. EC 4.2.1.96
- ethanolamine-phosphate phospho-lyase: phosphoethanolamine + H2O <=> NH4(+) + acetaldehyde + phosphate [generic compartment 1]. Genes: ETNPPL. EC 4.2.3.2
- ATP-dependent NAD(P)H-hydrate dehydratase: ADP + NADH + H(+) + phosphate <=> ATP + (6S)-NADHX [generic compartment 1]. Genes: NAXD. EC 4.2.1.93
- cyanamide hydratase: urea <=> cyanamide + H2O [generic compartment 1]. Genes: CA1 or CA2. EC 4.2.1.69
- ATP-dependent NAD(P)H-hydrate dehydratase: ADP + NADPH + H(+) + phosphate <=> ATP + (6S)-NADPHX [generic compartment 1]. Genes: NAXD. EC 4.2.1.93
- very-long-chain (3R)-3-hydroxyacyl-CoA dehydratase: (3R)-hydroxyeicosanoyl-CoA <=> (2E)-eicosenoyl-CoA + H2O [generic compartment 1]. Genes: HACD2. EC 4.2.1.134
- very-long-chain (3R)-3-hydroxyacyl-CoA dehydratase: (3R)-hydroxytetracosanoyl-CoA <=> (2E)-tetracosenoyl-CoA + H2O [generic compartment 1]. Genes: HACD2. EC 4.2.1.134
- methylthioribulose 1-phosphate dehydratase: 5-methylsulfanyl-2,3-dioxopentyl phosphate + H2O <=> 5-(methylsulfanyl)-D-ribulose 1-phosphate [generic compartment 1]. Genes: APIP. EC 4.2.1.109
- very-long-chain (3R)-3-hydroxyacyl-CoA dehydratase: (3R)-hydroxydocosanoyl-CoA <=> (2E)-docosenoyl-CoA + H2O [generic compartment 1]. Genes: HACD2. EC 4.2.1.134
- enoyl-CoA hydratase: (2E)-hexenoyl-CoA + H2O <=> (3S)-hydroxyhexanoyl-CoA [generic compartment 1]. Genes: ECHS1. EC 4.2.1.17
- 3-hydroxyacyl-[acyl-carrier-protein] dehydratase: a (2E)-enoyl-[ACP] + H2O <=> a (3R)-hydroxyacyl-[ACP] [generic compartment 1]. Genes: FASN. EC 4.2.1.59
- enoyl-CoA hydratase: a (2E)-enoyl-CoA + H2O <=> a (3S)-3-hydroxyacyl-CoA [generic compartment 1]. Genes: ECHS1. EC 4.2.1.17
- very-long-chain (3R)-3-hydroxyacyl-CoA dehydratase: a (3R)-3-hydroxyacyl-CoA <=> a very-long-chain (2E)-enoyl-CoA + H2O [generic compartment 1]. Genes: HACD2 or HACD3 or HACD4. EC 4.2.1.134
- hydroperoxy icosatetraenoate dehydratase: (15S)-hydroperoxy-(5Z,8Z,11Z,13E)-eicosatetraenoate <=> 15-oxo-(5Z,8Z,11Z,13E)-eicosatetraenoate + H2O [generic compartment 1]. Genes: TBXAS1 or PTGIS. EC 4.2.1.152
- hydroperoxy icosatetraenoate dehydratase: a hydroperoxyeicosatetraenoate <=> an oxoeicosatetraenoate + H2O [generic compartment 1]. Genes: TBXAS1 or PTGIS. EC 4.2.1.152
- enoyl-CoA hydratase: 3-hydroxypropanoyl-CoA <=> acryloyl-CoA + H2O [generic compartment 1]. Genes: ECHS1. EC 4.2.1.17
- very-long-chain (3R)-3-hydroxyacyl-CoA dehydratase: (2E)-hexacosenoyl-CoA + H2O <=> (3R)-hydroxyhexacosanoyl-CoA [generic compartment 1]. Genes: HACD2. EC 4.2.1.134
- enoyl-CoA hydratase: 3-methylbut-2-enoyl-CoA + H2O <=> 3-hydroxyisovaleryl-CoA [generic compartment 1]. Genes: ECHS1. EC 4.2.1.17
- aconitate hydratase: citrate <=> D-threo-isocitrate [generic compartment 1]. Genes: ACO1 or ACO2. EC 4.2.1.3
- enoyl-CoA hydratase: (2E)-hexadecenoyl-CoA + H2O <=> (3R)-hydroxyhexadecanoyl-CoA [generic compartment 1]. Genes: HACD2 or HACD3 or HACD4. EC 4.2.1.17
- DNA-(apurinic or apyrimidinic site) lyase: a 5'-end 5'-phospho-2'-deoxyribonucleoside-DNA + a 3'-end 2'-deoxyribonucleotide-(2,3-dehydro-2,3-deoxyribose 5'-phosphate)-DNA <=> 2'-deoxyribonucleotide-(2'-deoxyribose 5'-phosphate)-2'-deoxyribonucleotide-DNA [generic compartment 1]. Genes: POLB or NEIL2 or NEIL3 or NTHL1 or RPS3. EC 4.2.99.18
- L-fuconate dehydratase: L-fuconate <=> 2-dehydro-3-deoxy-L-fuconate + H2O [generic compartment 1]. Genes: ENOSF1. EC 4.2.1.68
- dTDP-glucose 4,6-dehydratase: dTDP-4-dehydro-6-deoxy-alpha-D-glucose + H2O <=> dTDP-alpha-D-glucose [generic compartment 1]. Genes: TGDS. EC 4.2.1.46
- enoyl-CoA hydratase: (2E)-butenoyl-CoA + H2O <=> 3-hydroxybutanoyl-CoA [generic compartment 1]. Genes: ECHS1. EC 4.2.1.17
- trans-L-3-hydroxyproline dehydratase: trans-3-hydroxy-L-proline <=> 1-pyrroline-2-carboxylate + H2O [generic compartment 1]. Genes: L3HYPDH. EC 4.2.1.77
- enoyl-CoA hydratase: (3S)-hydroxydecanoyl-CoA <=> (2E)-decenoyl-CoA + H2O [generic compartment 1]. Genes: ECHS1. EC 4.2.1.17
- enoyl-CoA hydratase 2: (2E)-octadecenoyl-CoA + H2O <=> (3R)-hydroxyoctadecanoyl-CoA [generic compartment 1]. Genes: HACD2. EC 4.2.1.119
- enoyl-CoA hydratase: 2-methylpropenoyl-CoA + H2O <=> (S)-3-hydroxyisobutanoyl-CoA [generic compartment 1]. Genes: ECHS1. EC 4.2.1.17
- enoyl-CoA hydratase: (3S)-3-hydroxybutanoyl-CoA <=> (2E)-butenoyl-CoA + H2O [generic compartment 1]. Genes: ECHS1. EC 4.2.1.17
- phosphopyruvate hydratase: (2R)-2-phosphoglycerate <=> phosphoenolpyruvate + H2O [generic compartment 1]. Genes: ENO1 or ENO3. EC 4.2.1.11
